A KEGG organism pathway
Organism: Porphyromonas sp. oral taxon 275 (Prokaryotes > Bacteria > Bacteroidota > Porphyromonas)
The steps and any description are KEGG's general ones. This genome's genes are matched to them by orthology.

Genes
  rpoB (J4862_07785): DNA-directed RNA polymerase subunit beta [K03043; EC 2.7.7.6]
  rpoC (J4862_07780): DNA-directed RNA polymerase subunit beta' [K03046; EC 2.7.7.6]
  J4862_07650: DNA-directed RNA polymerase subunit alpha [K03040; EC 2.7.7.6]

The pathway described above: RNA polymerase - Porphyromonas sp. oral taxon 275
KEGG pathway porp03020
Class: Genetic Information Processing > Transcription
